Serotonergic synapse - Leopardus geoffroyi (Geoffroy's cat)
KEGG pathway lgf04726
Organism: Leopardus geoffroyi (Geoffroy's cat) (Eukaryotes > Animals > Mammals > Carnivora)
The steps and any description are KEGG's general ones. This genome's genes are matched to them by orthology.
Class: Organismal Systems > Nervous system

Interactions and regulation (reference wiring, genes placed by orthology)
* Calcium cation activates TRPC1.
* Serotonin activates HTR2C/HTR2A/HTR2B.
* HTR2C/HTR2A/HTR2B activates GNAQ.
* GNAQ activates PLCB1 group (PLCB1, PLCB4, PLCB2, PLCB3).
* PLCB1 group activates D-myo-Inositol 1,4,5-trisphosphate.
* D-myo-Inositol 1,4,5-trisphosphate activates ITPR1/ITPR2/ITPR3.
* Serotonin activates HTR3A group (HTR3A, HTR3B, HTR3C, HTR3D, 123610349 [HTR3], 123611178 [HTR3]), HTR4/HTR6/HTR7, HTR1F group (HTR1F, HTR1D, HTR1A, HTR1B, HTR1E) and HTR5A/123598826 [HTR5].
* HTR2C/HTR2A/HTR2B activates CACNA1C group (CACNA1C, CACNA1D, CACNA1F, CACNA1S).
* GNAQ activates PLA2G4F group (PLA2G4F, PLA2G4D, PLA2G4E, PLA2G4A, 123581939 [PLA2G4]).
* HTR5A/123598826 [HTR5] activates GNAI3 group (GNAI3, GNAI2, GNAI1, GNAO1, GNB1, GNB2, GNB5, GNG3, GNG5, GNG7, GNG8, GNG10, GNG11, GNG12, GNG14, GNG13, GNGT1, GNGT2, 123600746 [GNG3]).
* GNAI3 group activates PLCB1 group and KCNJ3 group (KCNJ3, KCNJ6, KCNJ9, KCNJ5).
* GNAI3 group inhibits CACNA1A/CACNA1B and ADCY5.
* HTR1F group activates GNAI3 group.
* Diacylglycerol activates PRKCA/PRKCB/PRKCG.
* Calcium cation activates PRKCA/PRKCB/PRKCG.
* PTGS1/PTGS2 indirectly inhibits ADCY5.
* PRKCA/PRKCB/PRKCG inhibits CASP3.
* Calcium cation indirectly activates HRAS/KRAS/NRAS and DUSP1.
* DUSP1 inhibits MAPK1/MAPK3 by dephosphorylation.
* MAPK1/MAPK3 activates PRKCA/PRKCB/PRKCG.
* HRAS/KRAS/NRAS activates ARAF/BRAF/RAF1.
* ARAF/BRAF/RAF1 activates MAP2K1.
* MAP2K1 activates MAPK1/MAPK3 by phosphorylation.
* RAPGEF3 activates 3',5'-Cyclic AMP.
* 3',5'-Cyclic AMP activates PRKACB/PRKACA.

Genes
* MAOB (123594037): monoamine oxidase [K00274; EC 1.4.3.4]
* MAOA (123595368): monoamine oxidase [K00274; EC 1.4.3.4]
* ALOX12 (123604282): arachidonate 12-lipoxygenase [K00458; EC 1.13.11.31]
* 123604211: arachidonate 15-lipoxygenase [K00460; EC 1.13.11.33]
* ALOX5 (123576762): arachidonate 5-lipoxygenase [K00461; EC 1.13.11.34]
* TPH2 (123590980): tryptophan 5-monooxygenase [K00502; EC 1.14.16.4]
* TPH1 (123601446): tryptophan 5-monooxygenase [K00502; EC 1.14.16.4]
* PTGS1 (123593097): prostaglandin-endoperoxide synthase 1 [K00509; EC 1.14.99.1]
* DDC (123606192): aromatic-L-amino-acid/L-tryptophan decarboxylase [K01593; EC 4.1.1.28, 4.1.1.105]
* CASP3 (123585211): caspase 3 [K02187; EC 3.4.22.56]
* PRKCA (123603949): classical protein kinase C alpha type [K02677; EC 2.7.11.13]
* HRAS (123602147): GTPase HRas [K02833]
* HTR1F (123576078): 5-hydroxytryptamine receptor 1 [K04153]
* HTR1D (123597358): 5-hydroxytryptamine receptor 1 [K04153]
* HTR1A (123606279): 5-hydroxytryptamine receptor 1 [K04153]
* HTR1B (123608631): 5-hydroxytryptamine receptor 1 [K04153]
* HTR1E (123608696): 5-hydroxytryptamine receptor 1 [K04153]
* HTR2C (123594588): 5-hydroxytryptamine receptor 2 [K04157]
* HTR2A (123597468): 5-hydroxytryptamine receptor 2 [K04157]
* HTR2B (123599613): 5-hydroxytryptamine receptor 2 [K04157]
* HTR4 (123576666): 5-hydroxytryptamine receptor 4 [K04160]
* 123598826: 5-hydroxytryptamine receptor 5 [K04161]
* HTR5A (123607156): 5-hydroxytryptamine receptor 5 [K04161]
* HTR6 (123597301): 5-hydroxytryptamine receptor 6 [K04162]
* HTR7 (123576807): 5-hydroxytryptamine receptor 7 [K04163]
* CACNA1A (123605376): voltage-dependent calcium channel P/Q type alpha-1A [K04344]
* PRKACB (123598133): protein kinase A [K04345; EC 2.7.11.11]
* PRKACA (123605395): protein kinase A [K04345; EC 2.7.11.11]
* GNG12 (123598043): guanine nucleotide-binding protein G(I)/G(S)/G(O) subunit gamma-12 [K04347]
* GNG14 (123605336): guanine nucleotide-binding protein G(I)/G(S)/G(O) subunit gamma-12 [K04347]
* BRAF (123606964): B-Raf proto-oncogene serine/threonine-protein kinase [K04365; EC 2.7.11.1]
* RAF1 (123605995): RAF proto-oncogene serine/threonine-protein kinase [K04366; EC 2.7.11.1]
* MAP2K1 (123582852): mitogen-activated protein kinase kinase 1 [K04368; EC 2.7.12.2]
* MAPK1 (123587689): mitogen-activated protein kinase 1/3 [K04371; EC 2.7.11.24]
* MAPK3 (123589819): mitogen-activated protein kinase 1/3 [K04371; EC 2.7.11.24]
* APP (123610674): amyloid beta A4 protein [K04520]
* GNAO1 (123579178): guanine nucleotide-binding protein G(o) subunit alpha [K04534]
* GNB1 (123597035): guanine nucleotide-binding protein G(I)/G(S)/G(T) subunit beta-1 [K04536]
* GNB2 (123589736): guanine nucleotide-binding protein G(I)/G(S)/G(T) subunit beta-2 [K04537]
* GNB5 (123583009): guanine nucleotide-binding protein subunit beta-5 [K04539]
* 123600746: guanine nucleotide-binding protein G(I)/G(S)/G(O) subunit gamma-3 [K04540]
* GNG3 (123601839): guanine nucleotide-binding protein G(I)/G(S)/G(O) subunit gamma-3 [K04540]
* GNG5 (123598141): guanine nucleotide-binding protein G(I)/G(S)/G(O) subunit gamma-5 [K04542]
* GNG7 (123605062): guanine nucleotide-binding protein G(I)/G(S)/G(O) subunit gamma-7 [K04543]
* GNG8 (123578146): guanine nucleotide-binding protein G(I)/G(S)/G(O) subunit gamma-8 [K04544]
* GNG10 (123593137): guanine nucleotide-binding protein G(I)/G(S)/G(O) subunit gamma-10 [K04545]
* GNG11 (123606436): guanine nucleotide-binding protein G(I)/G(S)/G(O) subunit gamma-11 [K04546]
* GNG13 (123589436): guanine nucleotide-binding protein G(I)/G(S)/G(O) subunit gamma-13 [K04547]
* GNGT1 (123606435): guanine nucleotide-binding protein G(T) subunit gamma-T1 [K04548]
* GNGT2 (123603505): guanine nucleotide-binding protein G(I)/G(S)/G(O) subunit gamma-T2 [K04549]
* GNAI3 (123598399): guanine nucleotide-binding protein G(i) subunit alpha [K04630]
* GNAI2 (123605651): guanine nucleotide-binding protein G(i) subunit alpha [K04630]
* GNAI1 (123606376): guanine nucleotide-binding protein G(i) subunit alpha [K04630]
* GNAQ (123593351): guanine nucleotide-binding protein G(q) subunit alpha [K04634]
* HTR3A (123600679): 5-hydroxytryptamine receptor 3 [K04819]
* HTR3B (123600680): 5-hydroxytryptamine receptor 3 [K04819]
* 123610349: 5-hydroxytryptamine receptor 3 [K04819]
* 123611178: 5-hydroxytryptamine receptor 3 [K04819]
* HTR3C (123611180): 5-hydroxytryptamine receptor 3 [K04819]
* HTR3D (123611181): 5-hydroxytryptamine receptor 3 [K04819]
* CACNA1B (123593754): voltage-dependent calcium channel N type alpha-1B [K04849]
* CACNA1C (123591276): voltage-dependent calcium channel L type alpha-1C [K04850]
* CACNA1D (123605748): voltage-dependent calcium channel L type alpha-1D [K04851]
* CACNA1F (123595280): voltage-dependent calcium channel L type alpha-1F [K04853]
* CACNA1S (123586917): voltage-dependent calcium channel L type alpha-1S [K04857]
* KCND2 (123606758): potassium voltage-gated channel Shal-related subfamily D member 2 [K04892]
* KCNN2 (123601986): potassium intermediate/small conductance calcium-activated channel subfamily N member 2 [K04943]
* ITPR1 (123605915): inositol 1,4,5-triphosphate receptor type 1 [K04958]
* ITPR2 (123590145): inositol 1,4,5-triphosphate receptor type 2 [K04959]
* ITPR3 (123608252): inositol 1,4,5-triphosphate receptor type 3 [K04960]
* TRPC1 (123611464): transient receptor potential cation channel subfamily C member 1 [K04964]
* KCNJ3 (123598942): potassium inwardly-rectifying channel subfamily J member 3 [K04997]
* KCNJ5 (123600928): potassium inwardly-rectifying channel subfamily J member 5 [K04999]
* KCNJ6 (123610582): potassium inwardly-rectifying channel subfamily J member 6 [K05000]
* KCNJ9 (123586155): potassium inwardly-rectifying channel subfamily J member 9 [K05002]
* SLC6A4 (123603204): solute carrier family 6 (neurotransmitter transporter, serotonin) member 4 [K05037]
* GABRB3 (123582630): gamma-aminobutyric acid receptor subunit beta [K05181]
* GABRB1 (123596032): gamma-aminobutyric acid receptor subunit beta [K05181]
* GABRB2 (123611162): gamma-aminobutyric acid receptor subunit beta [K05181]
* PLCB1 (123580491): phosphatidylinositol phospholipase C, beta [K05858; EC 3.1.4.11]
* PLCB4 (123580494): phosphatidylinositol phospholipase C, beta [K05858; EC 3.1.4.11]
* PLCB2 (123583174): phosphatidylinositol phospholipase C, beta [K05858; EC 3.1.4.11]
* PLCB3 (123601890): phosphatidylinositol phospholipase C, beta [K05858; EC 3.1.4.11]
* 123597980: cytochrome P450 family 2 subfamily J [K07418; EC 1.14.14.1, 1.14.14.73, 1.14.14.74, 1.14.14.75]
* 123597833: cytochrome P450 family 4 subfamily X [K07428; EC 1.14.14.1]
* KRAS (123591324): GTPase KRas [K07827]
* NRAS (123598503): GTPase NRas [K07828]
* RAPGEF3 (123591381): Rap guanine nucleotide exchange factor 3 [K08014]
* ALOX12B (123602994): arachidonate 12-lipoxygenase (R-type) [K08021; EC 1.13.11.-]
* ALOX15B (123602993): arachidonate 15-lipoxygenase (second type) / 8-lipoxygenase (S-type) [K08022; EC 1.13.11.33, 1.13.11.-]
* ADCY5 (123610975): adenylate cyclase 5 [K08045; EC 4.6.1.1]
* SLC18A2 (123577132): MFS transporter, DHA1 family, solute carrier family 18 (vesicular amine transporter), member A1/2 [K08155]
* SLC18A1 (123582755): MFS transporter, DHA1 family, solute carrier family 18 (vesicular amine transporter), member A1/2 [K08155]
* ARAF (123595376): A-Raf proto-oncogene serine/threonine-protein kinase [K08845; EC 2.7.11.1]
* PTGS2 (123584985): prostaglandin-endoperoxide synthase 2 [K11987; EC 1.14.99.1]
* PLA2G4F (123581929): cytosolic phospholipase A2 [K16342; EC 3.1.1.4]
* PLA2G4D (123581930): cytosolic phospholipase A2 [K16342; EC 3.1.1.4]
* PLA2G4E (123581931): cytosolic phospholipase A2 [K16342; EC 3.1.1.4]
* 123581939: cytosolic phospholipase A2 [K16342; EC 3.1.1.4]
* PLA2G4A (123584988): cytosolic phospholipase A2 [K16342; EC 3.1.1.4]
* PRKCB (123589468): classical protein kinase C beta type [K19662; EC 2.7.11.13]
* PRKCG (123578626): classical protein kinase C gamma type [K19663; EC 2.7.11.13]
* DUSP1 (123610544): dual specificity protein phosphatase 1 [K21278; EC 3.1.3.16, 3.1.3.48]
